Pathway: Histidine metabolism - Corvus cornix (hooded crow)
KEGG pathway ccw00340
Organism: Corvus cornix (hooded crow) (Eukaryotes > Animals > Birds > Passeriformes)
Derived from the reference map by orthology, which does not show that the pathway is active here.
Class: Metabolism > Amino acid metabolism

## Histidine degradation, histidine => N-formiminoglutamate => glutamate (module M00045, complete in this genome)
1) L-Histidine => Urocanate. L-Histidine <=> Urocanate + Ammonia (R01168, EC 4.3.1.3). Catalysed by histidine ammonia-lyase: HAL (104696437).
2) Urocanate => 4-Imidazolone-5-propanoate. 4-Imidazolone-5-propanoate <=> Urocanate + H2O (R02914, EC 4.2.1.49). Catalysed by urocanate hydratase: UROC1 (104683305).
3) 4-Imidazolone-5-propanoate => N-Formimino-L-glutamate. 4-Imidazolone-5-propanoate + H2O <=> N-Formimino-L-glutamate (R02288, EC 3.5.2.7). Catalysed by imidazolonepropionase: AMDHD1 (104696438).
4) N-Formimino-L-glutamate => N-Formyl-L-glutamate. Reaction R02286. No gene is listed for this step.
5) N-Formyl-L-glutamate => L-Glutamate. Reaction R00525. No gene is listed for this step.
- Alternative to steps 4-5: N-Formimino-L-glutamate <=> L-Glutamate. 5-Formiminotetrahydrofolate + L-Glutamate <=> Tetrahydrofolate + N-Formimino-L-glutamate (R02287, EC 2.1.2.5). Catalysed by glutamate formiminotransferase / formiminotetrahydrofolate cyclodeaminase: FTCD (104694608).

## Further reactions
- N(pi)-Methyl-L-histidine => beta-Alanyl-N(pi)-methyl-L-histidine. ATP + N(pi)-Methyl-L-histidine + beta-Alanine <=> ADP + Orthophosphate + beta-Alanyl-N(pi)-methyl-L-histidine (R03286, EC 6.3.2.11). Catalysed by carnosine synthase: CARNS1 (120410069).
- beta-Alanyl-N(pi)-methyl-L-histidine => N(pi)-Methyl-L-histidine. beta-Alanyl-N(pi)-methyl-L-histidine + H2O <=> beta-Alanine + N(pi)-Methyl-L-histidine (R03288, EC 3.4.13.20). Catalysed by beta-Ala-His dipeptidase: CNDP1 (104685799).
- Imidazole-4-acetaldehyde => Imidazole-4-acetate. Imidazole-4-acetaldehyde + NAD+ + H2O <=> Imidazole-4-acetate + NADH + H+ (R04065, EC 1.2.1.3). Catalysed by aldehyde dehydrogenase (NAD+): ALDH2 (104688675), 104691019, 109145003; aldehyde dehydrogenase family 9 member A1: ALDH9A1 (104695470); aldehyde dehydrogenase family 7 member A1: ALDH7A1 (104690506).
- N-Formyl-L-aspartate => L-Aspartate. N-Formyl-L-aspartate + H2O <=> Formate + L-Aspartate (R00526, EC 3.5.1.15). Catalysed by aspartoacylase: ASPA (104691024).
- L-Histidine => Carnosine. ATP + L-Histidine + beta-Alanine <=> ADP + Orthophosphate + Carnosine (R01164, EC 6.3.2.11). Catalysed by carnosine synthase: CARNS1.
- Carnosine => L-Histidine. Carnosine + H2O <=> beta-Alanine + L-Histidine (R01166, EC 3.4.13.18, 3.4.13.20). Catalysed by beta-Ala-His dipeptidase: CNDP1; cytosolic nonspecific dipeptidase: CNDP2 (104685798).
- L-Histidine => Histamine. L-Histidine <=> Histamine + CO2 (R01167, EC 4.1.1.22). Catalysed by histidine decarboxylase: HDC (104683975).
- Histamine => N-Methylhistamine. S-Adenosyl-L-methionine + Histamine <=> S-Adenosyl-L-homocysteine + N-Methylhistamine (R02155, EC 2.1.1.8). Catalysed by histamine N-methyltransferase: 104694077.
- N-Methylhistamine => Methylimidazole acetaldehyde. N-Methylhistamine + H2O + Oxygen <=> Methylimidazole acetaldehyde + Ammonia + Hydrogen peroxide (R04674, EC 1.4.3.4). Catalysed by monoamine oxidase: 104686235, 104686357.
- Methylimidazole acetaldehyde => Methylimidazoleacetic acid. Methylimidazole acetaldehyde + NAD+ + H2O <=> Methylimidazoleacetic acid + NADH + H+ (R04996, EC 1.2.1.5). Catalysed by aldehyde dehydrogenase (NAD(P)+): 104692991, 120409613.
- Carnosine => beta-Alanyl-N(pi)-methyl-L-histidine. S-Adenosyl-L-methionine + Carnosine <=> S-Adenosyl-L-homocysteine + beta-Alanyl-N(pi)-methyl-L-histidine (R02144, EC 2.1.1.22). Catalysed by carnosine N-methyltransferase: CARNMT1 (104685240); carnosine N-methyltransferase: 104694220.

## Modules complete in this genome
- Histidine degradation, histidine => N-formiminoglutamate => glutamate (M00045)
